# Oxidative phosphorylation - Lingula anatina
KEGG pathway lak00190
Organism: Lingula anatina (Eukaryotes > Animals > other Protostomes > Brachiopoda)
Projected from a reference pathway through KEGG orthologs, so not all of it need apply to this organism.
Class: Metabolism > Energy metabolism

## Reactions
- Succinate + Quinone => Fumarate + Hydroquinone. Quinone + Succinate <=> Hydroquinone + Fumarate (R02164, EC 1.3.5.1). Catalysed by succinate dehydrogenase (ubiquinone) flavoprotein subunit: 106166829, 106174148; succinate dehydrogenase (ubiquinone) iron-sulfur subunit: 106154283, 106169558; succinate dehydrogenase (ubiquinone) cytochrome b560 subunit: 106155873, 106162110; succinate dehydrogenase (ubiquinone) membrane anchor subunit: 106169311, 106169317, 106169335.
- Ubiquinone + NADH + H+ => Ubiquinol + NAD+. Ubiquinone + NADH + H+ + 4 H+ <=> Ubiquinol + NAD+ + 4 H+ (R11945, EC 7.1.1.2). Catalysed by NADH-ubiquinone oxidoreductase chain 1: ND1 (C2G87_mgp06); NADH-ubiquinone oxidoreductase chain 2: ND2 (C2G87_mgp12); NADH-ubiquinone oxidoreductase chain 3: ND3 (C2G87_mgp05); NADH-ubiquinone oxidoreductase chain 4: ND4 (C2G87_mgp03); NADH-ubiquinone oxidoreductase chain 4L: ND4L (C2G87_mgp11); NADH-ubiquinone oxidoreductase chain 5: ND5 (C2G87_mgp04); NADH dehydrogenase (ubiquinone) Fe-S protein 1: 106159047, 106171338; NADH dehydrogenase (ubiquinone) Fe-S protein 2: 106176336; NADH dehydrogenase (ubiquinone) Fe-S protein 3: 106171670, 106171711; NADH dehydrogenase (ubiquinone) Fe-S protein 7: 106155007; NADH dehydrogenase (ubiquinone) Fe-S protein 8: 106152626; NADH dehydrogenase (ubiquinone) flavoprotein 1: 106176751; NADH dehydrogenase (ubiquinone) flavoprotein 2: 106180415, 106181716.
- Ubiquinone + Succinate <=> Ubiquinol + Fumarate (R13223, EC 1.3.5.1). Catalysed by succinate dehydrogenase (ubiquinone) flavoprotein subunit: 106166829, 106174148; succinate dehydrogenase (ubiquinone) iron-sulfur subunit: 106154283, 106169558.

## Other genes on the map
- 106150948: NADH dehydrogenase [ubiquinone] iron-sulfur protein 4, mitochondrial [K03937]
- 106163164: probable NADH dehydrogenase [ubiquinone] iron-sulfur protein 6, mitochondrial [K03939]
- 106163165: probable NADH dehydrogenase [ubiquinone] iron-sulfur protein 6, mitochondrial [K03939]
- 106171487: NADH dehydrogenase [ubiquinone] 1 alpha subcomplex subunit 2 [K03946]
- 106172035: NADH dehydrogenase [ubiquinone] 1 alpha subcomplex subunit 5 [K03949]
- 106168001: NADH dehydrogenase [ubiquinone] 1 alpha subcomplex subunit 6 [K03950]
- 106163216: NADH dehydrogenase [ubiquinone] 1 alpha subcomplex subunit 7-like [K03951]
- 106163239: NADH dehydrogenase [ubiquinone] 1 alpha subcomplex subunit 7-like [K03951]
- LOC106157958 (106157958): NADH dehydrogenase [ubiquinone] 1 alpha subcomplex subunit 8 [K03952]
- 106155437: NADH dehydrogenase [ubiquinone] 1 alpha subcomplex subunit 9, mitochondrial [K03953]
- 106177860: NADH dehydrogenase [ubiquinone] 1 alpha subcomplex subunit 10, mitochondrial-like [K03954]
- 106181915: NADH dehydrogenase [ubiquinone] 1 alpha subcomplex subunit 10, mitochondrial-like [K03954]
- 106176951: acyl carrier protein, mitochondrial [K03955]
- 106154352: NADH dehydrogenase [ubiquinone] 1 alpha subcomplex subunit 12 [K11352]
- LOC106151210 (106151210): NADH dehydrogenase [ubiquinone] 1 alpha subcomplex subunit 13 [K11353]
- 106175838: NADH dehydrogenase [ubiquinone] 1 beta subcomplex subunit 5, mitochondrial [K03961]
- 106164654: uncharacterized protein LOC106164654 [K03962]
- 106155440: NADH dehydrogenase [ubiquinone] 1 beta subcomplex subunit 7-like [K03963]
- LOC106161732 (106161732): NADH dehydrogenase [ubiquinone] 1 beta subcomplex subunit 8, mitochondrial isoform X1 [K03964]
- 106177826: NADH dehydrogenase [ubiquinone] 1 beta subcomplex subunit 9 [K03965]
- 106180674: NADH dehydrogenase [ubiquinone] 1 beta subcomplex subunit 10 [K03966]
- LOC106161881 (106161881): NADH dehydrogenase [ubiquinone] 1 beta subcomplex subunit 11, mitochondrial [K11351]
- 106160928: uncharacterized protein LOC106160928 [K03968]
- 106166048: probable NADH dehydrogenase [K03885; EC 1.6.5.9]
- 106156399: cytochrome b-c1 complex subunit Rieske, mitochondrial [K00411; EC 7.1.1.8]
- CYTB (C2G87_mgp10): cytochrome b [K00412]
- 106179385: cytochrome c1, heme protein, mitochondrial-like [K00413]
- 106161039: cytochrome b-c1 complex subunit 2, mitochondrial [K00415]
- LOC106178128 (106178128): cytochrome b-c1 complex subunit 6, mitochondrial isoform X1 [K00416]
- 106159341: cytochrome b-c1 complex subunit 7 [K00417]
- 106173752: cytochrome b-c1 complex subunit 7-like [K00417]
- 106160816: protoheme IX farnesyltransferase, mitochondrial-like [K02257; EC 2.5.1.141]
- 106161487: uncharacterized protein LOC106161487 [K02257; EC 2.5.1.141]
- COX3 (C2G87_mgp02): cytochrome c oxidase subunit III [K02262]
- COX1 (C2G87_mgp01): cytochrome c oxidase subunit I [K02256; EC 7.1.1.9]
- COX2 (C2G87_mgp13): cytochrome c oxidase subunit II [K02261]
- 106169530: cytochrome c oxidase subunit 4 isoform 1, mitochondrial [K02263]
- 106152080: cytochrome c oxidase subunit 5A, mitochondrial [K02264]
- 106178542: cytochrome c oxidase subunit 5B, mitochondrial [K02265]
- 106151229: uncharacterized protein LOC106151229 [K02266]
- 106152194: cytochrome c oxidase subunit 6B1 [K02267]
- 106180846: cytochrome c oxidase assembly protein COX11, mitochondrial isoform X1 [K02258]
- 106173078: cytochrome c oxidase assembly protein COX15 homolog [K02259; EC 1.17.99.9]
- 106173096: cytochrome c oxidase assembly protein COX15 homolog [K02259; EC 1.17.99.9]
- 106156451: cytochrome c [K08738]
- 106160707: cytochrome c-like [K08738]
- 106174465: ATP synthase subunit alpha, mitochondrial [K02132]
- 106156450: ATP synthase subunit beta, mitochondrial [K02133; EC 7.1.2.2]
- LOC106171290 (106171290): ATP synthase subunit beta, mitochondrial [K02133; EC 7.1.2.2]
- 106154357: ATP synthase subunit gamma, mitochondrial [K02136]
- LOC106181408 (106181408): ATP synthase subunit gamma, mitochondrial-like [K02136]
- LOC106163848 (106163848): ATP synthase subunit delta, mitochondrial-like [K02134]
- 106172951: ATP synthase subunit epsilon-like protein, mitochondrial [K02135]
- 106176213: ATP synthase subunit O, mitochondrial [K02137]
- 106177211: ATP synthase subunit O, mitochondrial-like [K02137]
- LOC106166406 (106166406): ATP synthase F(0) complex subunit B1, mitochondrial [K02127]
- 106157220: ATP synthase lipid-binding protein, mitochondrial [K02128]
- LOC106168353 (106168353): ATP synthase subunit d, mitochondrial [K02138]
- 106153598: ATP synthase subunit e, mitochondrial-like [K02129]
- 106179890: ATP synthase subunit e, mitochondrial [K02129]
- 106173270: putative ATP synthase subunit f, mitochondrial [K02130]
- 106176320: ATP synthase subunit g, mitochondrial [K02140]
- 106176321: ATP synthase subunit g, mitochondrial-like [K02140]
- 106164123: ATP synthase-coupling factor 6, mitochondrial-like [K02131]
- 106164133: ATP synthase-coupling factor 6, mitochondrial [K02131]
- 106165895: V-type proton ATPase catalytic subunit A [K02145; EC 7.1.2.2]
- 106174757: V-type proton ATPase catalytic subunit A [K02145; EC 7.1.2.2]
- 106177471: V-type proton ATPase subunit B [K02147]
- 106157193: V-type proton ATPase subunit C 1-B [K02148]
- 106156711: V-type proton ATPase subunit D [K02149]
- LOC106178177 (106178177): V-type proton ATPase subunit E [K02150]
- 106158668: V-type proton ATPase subunit F [K02151]
- 106180491: V-type proton ATPase subunit G-like [K02152]
- 106180499: V-type proton ATPase subunit G-like [K02152]
- LOC106171637 (106171637): V-type proton ATPase subunit H [K02144]
- 106176178: V-type proton ATPase 116 kDa subunit a isoform X1 [K02154]
- 106179727: V-type proton ATPase 116 kDa subunit a-like [K02154]
- 106155417: V-type proton ATPase 16 kDa proteolipid subunit [K02155]
- LOC106155513 (106155513): V-type proton ATPase 21 kDa proteolipid subunit [K03661]
- 106158375: V-type proton ATPase subunit d 1 [K02146]
- 106167977: V-type proton ATPase subunit d 1 [K02146]
- 106150981: V-type proton ATPase subunit S1-like [K03662]
- 106151940: V-type proton ATPase subunit S1-like [K03662]
- 106155704: phospholysine phosphohistidine inorganic pyrophosphate phosphatase-like [K11725; EC 3.6.1.1, 3.1.3.-]
- 106180925: phospholysine phosphohistidine inorganic pyrophosphate phosphatase [K11725; EC 3.6.1.1, 3.1.3.-]
- 106155654: inorganic pyrophosphatase [K11726; EC 3.6.1.1]

## Modules complete in this genome
- Succinate dehydrogenase (ubiquinone) (M00148)
